Organism: Arabidopsis lyrata
Source: AlyrataCyc enzyme list, placed on PMN pathways by enzyme name (computationally predicted pathway/genome database)

Reaction steps:
1. carbamate + 2 H+ => CO2 + ammonium (EC 4.2.1.104; spontaneous)
   follows step 3
2. CO2 + H2O <=> hydrogen carbonate + H+ (EC 4.2.1.1)
   enzyme: carbonic anhydrase, encoded by AL7G33150, AL6G25520, AL6G22250, AL7G17940, AL6G13800, AL3G10670, AL3G46010, AL1G37480, AL5G33480, AL2G18130, AL1G55170, AL5G20960, AL2G29780, AL2G23370, AL2G23660, AL4G21910, AL1G18420, AL4G17300, AL8G31980, AL1G18440, AL8G13252, AL7G33160
3. cyanate + hydrogen carbonate + H+ => carbamate + CO2 (EC 4.2.1.104)
   enzyme: cyanase, encoded by AL3G38180, AL242U10020

Genes (24): AL7G33150, AL6G25520, AL6G22250, AL7G17940, AL6G13800, AL3G10670, AL3G46010, AL1G37480, AL5G33480, AL2G18130, AL1G55170, AL5G20960, AL2G29780, AL2G23370, AL2G23660, AL4G21910, AL1G18420, AL4G17300, AL8G31980, AL1G18440, AL8G13252, AL7G33160, AL3G38180, AL242U10020

Pathway name: cyanate degradation

Identifier: CYANCAT-PWY
Synonyms: cyanate catabolism
Pathway class: Detoxification; Nitrogen Compound Metabolism
Evidence in the reference record: experimental

Summary (from the reference record of this pathway):
General background: The catabolic activities involved in the degradation of cyanate in plants correspond to the outlined pathway in microorganisms [PMID 12232176]. The first enzyme, catalyzing the hydratation of cyanate to form the intermediate carbamate and final products ammonia and carbon dioxide (former EC 4.3.99.1 has been changed to the present EC 4.2.1.104) has not yet been identified in Arabidopsis. The second step catalyzed by carbonic anhydrase (syn. carbonate dehydratase - EC 4.2.1.1) comprises the reversible hydration of CO2 to bicarbonate, a reaction underlying many diverse physiological processes [PMID 8673298]. About the pathway: Carbonic anhydrases (CA's) in plants are divided into three groups, α-CA, β-CA and γ-CA. Carbon anhydrases are zinc metalloenzymes representing one of the most abundant soluble proteins in leaves of higher plants. Although identified in the three domains of life: archaea, bacteria and plants, underlining their vital metabolic importance, none of the carbonic anhydrases have been characterized in plants on a biochemical basis. However, their various functions exceeding the mere detoxification of cyanate has been the late focus in research elucidating the catalytic function [PMID 12147257] and role of CA's in plant metabolism. To date eight α-CAs, six β-CAs [PMID 17407539] and three γ-CAs (plus two γ-CA like proteins) [PMID 15604675] [PMID 16407270] have been identified in Arabidopsis thaliana. The familie of β-CA, restricted to plants and other eucaryotes [PMID 8673298] has been found to be involved in maintaining the supply of CO2 for Rubisco in the chloroplast [PMID 1463847] [PMID 8029363] or as a cytosolic enzyme catalyzing bicarbonate synthesis to feed the PEP carboxylase [PMID 7520589]. Β-carbonic anhydrases are targeted toward chloroplast (βCA1, βCA5), cytosol (β-CA2, β-CA3), plasma membrane (β-CA4) and mitochondria (β-CA6). This targeting and specific induced expression of those genes indicates that β-CA's play particular roles in the various compartments, tissues and organs of plants [PMID 17407539]. The γ-CA's, including the γ-CA like proteins have been demonstrated to be part of the complex of mitochondrial complex I [PMID 15821992] forming one out of three subcomplexes, i.e. the spherical extra matrix domain [PMID 16407270].
